Lipoprotein biosynthesis (N-acyl transfer) in Mycolicibacterium neoaurum VKM Ac-1815D

Class: Protein modification. Proteins placed by automatic annotation (unreviewed entries).

Member: apolipoprotein N-acyltransferase (EC 2.3.1.269). Genes: lnt (D174_14455, V5XD24)
  N-terminal S-1,2-diacyl-sn-glyceryl-L-cysteinyl-[lipoprotein] + a glycerophospholipid = N-acyl-S-1,2-diacyl-sn-glyceryl-L-cysteinyl-[lipoprotein] + a 2-acyl-sn-glycero-3-phospholipid + H(+) [RHEA:48228]
